Rickettsia parkeri Atlantic Rainforest

Carbohydrate-active enzymes of this genome, by CAZy family (locus or protein name [GenBank protein]).
Taxonomy ID: 35792
Lineage: cellular organisms; Bacteria; Pseudomonadati; Pseudomonadota; Alphaproteobacteria; Rickettsiales; Rickettsiaceae; Rickettsieae; Rickettsia; spotted fever group
Glycoside Hydrolases (GH) in 4 proteins; GlycosylTransferases (GT) in 11 proteins; Carbohydrate Esterases (CE) in 1 proteins; Auxiliary Activitys (AA) in 1 proteins; Carbohydrate-Binding Modules (CBM) in 1 proteins

GH3
  FEC77_06530 (NagZ) [QCS24700.1]
GH23
  FEC77_03240 [QCS24225.1]
GH24
  FEC77_07650 (fragment) [QCS24864.1]
GHnc
  FEC77_04800 [QCS24458.1]
GT2
  FEC77_01750 [QCS24011.1]
  FEC77_03680 [QCS24294.1]
GT2+GT2
  FEC77_02725 [QCS24152.1]
GT4
  FEC77_03410 [QCS24250.1]
  FEC77_02745 [QCS24155.1]
GT19
  FEC77_02595 [QCS24131.1]
GT28
  FEC77_03330 (MurG) [QCS24239.1]
GT30
  FEC77_00720 [QCS23853.1]
GT51
  FEC77_07330 [QCS24814.1]
GT119
  FEC77_02230 (RodA) [QCS24079.1]
  FEC77_03325 (FtsW) [QCS24238.1]
CE11
  FEC77_02005 [QCS24945.1]
AAnc
  FEC77_03825 (fragment) [QCS24313.1]
CBM50
  FEC77_04555 [QCS24425.1]